Organism: Aquilegia oxysepala
Source: MapMan bin assignment (PLAZA 5.0)

Genes assigned to this bin (1):
- Aqoxy5G00421

MapMan bin: Protein biosynthesis > ribosome biogenesis > small ribosomal subunit (SSU) > SSU proteome > component RPS3a
Identifier: 17.1.3.1.4
Parent bin: Protein biosynthesis > ribosome biogenesis > small ribosomal subunit (SSU) > SSU proteome
